A KEGG organism pathway
Organism: Burkholderia contaminans (Prokaryotes > Bacteria > Betaproteobacteria > Burkholderia)
Projected from a reference pathway through KEGG orthologs, so not all of it need apply to this organism.

## Reactions
* 3-Oxo-OPC8-CoA => OPC6-CoA. OPC6-CoA + Acetyl-CoA <=> CoA + 3-Oxo-OPC8-CoA (R07891, EC 2.3.1.16). Catalysed by acetyl-CoA acyltransferase: NL30_26680.
* 3-Oxo-OPC6-CoA => OPC4-CoA. OPC4-CoA + Acetyl-CoA <=> CoA + 3-Oxo-OPC6-CoA (R07895, EC 2.3.1.16). Catalysed by acetyl-CoA acyltransferase: NL30_26680.
* 3-Oxo-OPC4-CoA => (+)-7-Isojasmonic acid CoA. (+)-7-Isojasmonic acid CoA + Acetyl-CoA <=> CoA + 3-Oxo-OPC4-CoA (R07899, EC 2.3.1.16). Catalysed by acetyl-CoA acyltransferase: NL30_26680.

This pathway is alpha-Linolenic acid metabolism - Burkholderia contaminans.
KEGG pathway bcon00592
Class: Metabolism > Lipid metabolism
